Thiamine diphosphate biosynthesis in Fructilactobacillus sanfranciscensis TMW 1.1304

Class: Cofactor biosynthesis. Proteins placed by automatic annotation (unreviewed entries).

Member: tRNA uracil 4-sulfurtransferase (EC 2.8.1.4). Genes: thiI (LSA_09240, G2KWD0)
  [ThiI sulfur-carrier protein]-S-sulfanyl-L-cysteine + a uridine in tRNA + 2 reduced [2Fe-2S]-[ferredoxin] + ATP + H(+) = [ThiI sulfur-carrier protein]-L-cysteine + a 4-thiouridine in tRNA + 2 oxidized [2Fe-2S]-[ferredoxin] + AMP + diphosphate [RHEA:24176]
  [ThiS sulfur-carrier protein]-C-terminal Gly-Gly-AMP + S-sulfanyl-L-cysteinyl-[cysteine desulfurase] + AH2 = [ThiS sulfur-carrier protein]-C-terminal-Gly-aminoethanethioate + L-cysteinyl-[cysteine desulfurase] + A + AMP + 2 H(+) [RHEA:43340]
